One subsystem of Gut microbiome atlas model msp_1141, a genome-scale metabolic model of [Mycoplasma] sp. CAG:877 (metagenomic species pangenome msp_1141): 3 reactions.
The model file names no subsystems; reactions are grouped by the subsystem or pathway that their identifiers have in BiGG, VMH, KEGG or MetaCyc, so a group may be only a fragment of its pathway.

1. acetyl-CoA:phosphate acetyltransferase, EC 2.3.1.8
   Phosphate + H+ + Propionyl-CoA <=> CoA + Propionyl phosphate  (cytosol)

2. ATP:acetate phosphotransferase, EC 2.7.2.1, 2.7.2.15
   ADP + Propionyl phosphate => ATP + H+ + Propionate  (cytosol)

3. Propanoyl-CoA:(acceptor) 2,3-oxidoreductase, EC 1.3.99.3
   Propionyl-CoA + Electron-transferring flavoprotein <=> Acrylyl-CoA + Reduced electron-transferring flavoprotein  (cytosol)

Subsystem: Propanoate metabolism